Clusters of the STRING functional association network
Organism: Streptomyces xanthophaeus

Mixed, incl. L,D-transpeptidase catalytic domain, and Bacterial PH domain: GCA_000725805_00379, GCA_000725805_01431, GCA_000725805_01610, GCA_000725805_01611, GCA_000725805_01613, GCA_000725805_03265, GCA_000725805_03266, GCA_000725805_03528, GCA_000725805_03529, GCA_000725805_05588, GCA_000725805_05641, GCA_000725805_05792, GCA_000725805_05810, GCA_000725805_06689, GCA_000725805_06690
Mixed, incl. Alanine racemase activity, and Domain of unknown function (DUF1707): GCA_000725805_00379, GCA_000725805_01431, GCA_000725805_03265, GCA_000725805_03266, GCA_000725805_05588, GCA_000725805_05641, GCA_000725805_05810
Mixed, incl. Bacterial PH domain, and L,D-transpeptidase catalytic domain: GCA_000725805_01610, GCA_000725805_01611, GCA_000725805_01613, GCA_000725805_05792, GCA_000725805_06689, GCA_000725805_06690
ABC-2 family transporter protein, and Domain of unknown function (DUF1707): GCA_000725805_01251, GCA_000725805_01252, GCA_000725805_01253, GCA_000725805_01254, GCA_000725805_01255
Mixed, incl. LytR_cpsA_psr family, and Cysteine dioxygenase type I: GCA_000725805_06692, GCA_000725805_06693, GCA_000725805_06787, GCA_000725805_06788, GCA_000725805_07673, GCA_000725805_07674, GCA_000725805_07675, GCA_000725805_07676, GCA_000725805_07677, GCA_000725805_07678, GCA_000725805_07681
LytR_cpsA_psr family, and AMP-binding enzyme: GCA_000725805_07673, GCA_000725805_07674, GCA_000725805_07675, GCA_000725805_07676, GCA_000725805_07677
Mostly uncharacterized, incl. Arsenate ion transmembrane transport, and L,D-transpeptidase catalytic domain: GCA_000725805_00342, GCA_000725805_00344, GCA_000725805_00345, GCA_000725805_00346, GCA_000725805_00347, GCA_000725805_00365, GCA_000725805_01576, GCA_000725805_01689, GCA_000725805_01702, GCA_000725805_01703, GCA_000725805_01704, GCA_000725805_01705, GCA_000725805_01706, GCA_000725805_01707, GCA_000725805_03417, GCA_000725805_03419, GCA_000725805_05555, GCA_000725805_05556, GCA_000725805_05747, GCA_000725805_05748, GCA_000725805_05749, GCA_000725805_06315, GCA_000725805_06316, GCA_000725805_06318, GCA_000725805_06471, GCA_000725805_06473, GCA_000725805_06474, GCA_000725805_06475, GCA_000725805_06476, GCA_000725805_06477, GCA_000725805_07765, GCA_000725805_07766, GCA_000725805_07775, GCA_000725805_07776, GCA_000725805_07777
Mixed, incl. Arsenate ion transmembrane transport, and Methylglyoxal metabolic process: GCA_000725805_00342, GCA_000725805_00344, GCA_000725805_00345, GCA_000725805_00346, GCA_000725805_00347, GCA_000725805_01689, GCA_000725805_01702, GCA_000725805_01703, GCA_000725805_01704, GCA_000725805_01705, GCA_000725805_01706, GCA_000725805_01707, GCA_000725805_03417, GCA_000725805_03419, GCA_000725805_05555, GCA_000725805_05556, GCA_000725805_06315, GCA_000725805_06316, GCA_000725805_06318, GCA_000725805_06471, GCA_000725805_06473, GCA_000725805_06474, GCA_000725805_06475, GCA_000725805_06476, GCA_000725805_06477
Mixed, incl. Arsenate ion transmembrane transport, and Methylglyoxal metabolic process: GCA_000725805_00342, GCA_000725805_00344, GCA_000725805_00345, GCA_000725805_00346, GCA_000725805_00347, GCA_000725805_01689, GCA_000725805_01702, GCA_000725805_01703, GCA_000725805_01704, GCA_000725805_01705, GCA_000725805_01706, GCA_000725805_01707, GCA_000725805_03417, GCA_000725805_03419, GCA_000725805_05555, GCA_000725805_05556, GCA_000725805_06315, GCA_000725805_06316, GCA_000725805_06318
Mixed, incl. Anion-transporting ATPase, and Putative bacterial sensory transduction regulator: GCA_000725805_01689, GCA_000725805_01702, GCA_000725805_01703, GCA_000725805_01704, GCA_000725805_01705, GCA_000725805_01706, GCA_000725805_01707, GCA_000725805_03417, GCA_000725805_03419, GCA_000725805_05555, GCA_000725805_05556, GCA_000725805_06315, GCA_000725805_06316, GCA_000725805_06318
Anion-transporting ATPase, and Methylglyoxal metabolic process: GCA_000725805_01702, GCA_000725805_01703, GCA_000725805_01704, GCA_000725805_01705, GCA_000725805_01706, GCA_000725805_01707
Mixed, incl. Putative bacterial sensory transduction regulator, and NlpC/P60 family: GCA_000725805_01689, GCA_000725805_03417, GCA_000725805_03419, GCA_000725805_06315, GCA_000725805_06316, GCA_000725805_06318
Mixed, incl. D-ala D-ala ligase C-terminus, and HMGL-like: GCA_000725805_01170, GCA_000725805_01171, GCA_000725805_01172, GCA_000725805_01173, GCA_000725805_01174, GCA_000725805_01175
Mixed, incl. Ubiquinone binding, and Arsenate ion transmembrane transport: GCA_000725805_00342, GCA_000725805_00344, GCA_000725805_00345, GCA_000725805_00346, GCA_000725805_00347
Mixed, incl. Phosphatase, and 3-beta hydroxysteroid dehydrogenase/isomerase family: GCA_000725805_06471, GCA_000725805_06473, GCA_000725805_06474, GCA_000725805_06476, GCA_000725805_06477
Mixed, incl. Thioredoxin, and Lytic transglycosylase activity: GCA_000725805_00365, GCA_000725805_01576, GCA_000725805_07765, GCA_000725805_07766, GCA_000725805_07775, GCA_000725805_07776, GCA_000725805_07777
Sigma factor PP2C-like phosphatases, and Diguanylate cyclase: GCA_000725805_00603, GCA_000725805_00618, GCA_000725805_00619, GCA_000725805_00818, GCA_000725805_01215, GCA_000725805_01560, GCA_000725805_01867, GCA_000725805_02279, GCA_000725805_02280, GCA_000725805_02297, GCA_000725805_02316, GCA_000725805_02351, GCA_000725805_02498, GCA_000725805_02543, GCA_000725805_02855, GCA_000725805_02882, GCA_000725805_02911, GCA_000725805_02959, GCA_000725805_03067, GCA_000725805_03149, GCA_000725805_03331, GCA_000725805_03354, GCA_000725805_03436, GCA_000725805_03470, GCA_000725805_03594, GCA_000725805_03771, GCA_000725805_03814, GCA_000725805_03815, GCA_000725805_04282, GCA_000725805_04369, GCA_000725805_04405, GCA_000725805_04749, GCA_000725805_05025, GCA_000725805_05054, GCA_000725805_05594, GCA_000725805_05595, GCA_000725805_05751, GCA_000725805_06055, GCA_000725805_06064, GCA_000725805_06066, GCA_000725805_06079, GCA_000725805_06231, GCA_000725805_06372, GCA_000725805_06502, GCA_000725805_06577, GCA_000725805_06815, GCA_000725805_06816, GCA_000725805_07066, GCA_000725805_07094
PAS domain, and Sigma factor PP2C-like phosphatases: GCA_000725805_00603, GCA_000725805_00618, GCA_000725805_00619, GCA_000725805_00818, GCA_000725805_01215, GCA_000725805_01560, GCA_000725805_02279, GCA_000725805_02280, GCA_000725805_02297, GCA_000725805_02316, GCA_000725805_02351, GCA_000725805_02498, GCA_000725805_02855, GCA_000725805_02882, GCA_000725805_02911, GCA_000725805_02959, GCA_000725805_03067, GCA_000725805_03149, GCA_000725805_03354, GCA_000725805_03470, GCA_000725805_03594, GCA_000725805_03814, GCA_000725805_03815, GCA_000725805_04282, GCA_000725805_04369, GCA_000725805_04405, GCA_000725805_04749, GCA_000725805_05054, GCA_000725805_05594, GCA_000725805_05595, GCA_000725805_05751, GCA_000725805_06055, GCA_000725805_06064, GCA_000725805_06066, GCA_000725805_06079, GCA_000725805_06231, GCA_000725805_06372, GCA_000725805_06502, GCA_000725805_06577, GCA_000725805_06815, GCA_000725805_06816, GCA_000725805_07066, GCA_000725805_07094
Mixed, incl. PAS domain, and Histidine kinase-like ATPase domain: GCA_000725805_00618, GCA_000725805_00619, GCA_000725805_00818, GCA_000725805_01215, GCA_000725805_01560, GCA_000725805_02279, GCA_000725805_02280, GCA_000725805_02316, GCA_000725805_02498, GCA_000725805_02855, GCA_000725805_02882, GCA_000725805_02911, GCA_000725805_02959, GCA_000725805_03067, GCA_000725805_03149, GCA_000725805_03354, GCA_000725805_03470, GCA_000725805_03594, GCA_000725805_04282, GCA_000725805_04369, GCA_000725805_04405, GCA_000725805_04749, GCA_000725805_05054, GCA_000725805_05594, GCA_000725805_05595, GCA_000725805_05751, GCA_000725805_06055, GCA_000725805_06064, GCA_000725805_06066, GCA_000725805_06079, GCA_000725805_06231, GCA_000725805_06372, GCA_000725805_06502, GCA_000725805_06577, GCA_000725805_06815, GCA_000725805_06816, GCA_000725805_07066
Mixed, incl. PAS domain, and Pyridine nucleotide-disulphide oxidoreductase: GCA_000725805_00618, GCA_000725805_00619, GCA_000725805_01215, GCA_000725805_02279, GCA_000725805_02280, GCA_000725805_02498, GCA_000725805_02911, GCA_000725805_02959, GCA_000725805_03067, GCA_000725805_03354, GCA_000725805_03470, GCA_000725805_04369, GCA_000725805_05594, GCA_000725805_05595, GCA_000725805_05751, GCA_000725805_06055, GCA_000725805_06079, GCA_000725805_06231, GCA_000725805_06372, GCA_000725805_06815, GCA_000725805_07066
Diguanylate cyclase, and Domain present in phytochromes and cGMP-specific phosphodiesterases.: GCA_000725805_01215, GCA_000725805_02279, GCA_000725805_02280, GCA_000725805_02498, GCA_000725805_03067, GCA_000725805_03470, GCA_000725805_04369, GCA_000725805_05594, GCA_000725805_05595, GCA_000725805_05751, GCA_000725805_06372, GCA_000725805_06815, GCA_000725805_07066
Diguanylate cyclase, and Domain present in phytochromes and cGMP-specific phosphodiesterases.: GCA_000725805_02498, GCA_000725805_03470, GCA_000725805_05594, GCA_000725805_05595, GCA_000725805_05751, GCA_000725805_07066
STAS domain, and PAS domain: GCA_000725805_00818, GCA_000725805_02316, GCA_000725805_02882, GCA_000725805_03594, GCA_000725805_04282, GCA_000725805_04405, GCA_000725805_04749, GCA_000725805_06064, GCA_000725805_06066, GCA_000725805_06502, GCA_000725805_06577, GCA_000725805_06816
PAS domain, and STAS domain: GCA_000725805_02316, GCA_000725805_02882, GCA_000725805_04405, GCA_000725805_04749, GCA_000725805_06064, GCA_000725805_06066, GCA_000725805_06816
Mixed, incl. Sigma factor antagonist activity, and STAS domain: GCA_000725805_00597, GCA_000725805_01407, GCA_000725805_01644, GCA_000725805_02955, GCA_000725805_03127, GCA_000725805_03526, GCA_000725805_03899, GCA_000725805_04301, GCA_000725805_04674, GCA_000725805_04750, GCA_000725805_06213, GCA_000725805_06314, GCA_000725805_07010, GCA_000725805_07400
Sigma factor antagonist activity, and STAS domain: GCA_000725805_00597, GCA_000725805_02955, GCA_000725805_03526, GCA_000725805_04674, GCA_000725805_04750
Mixed, incl. Dipeptidase, and Rubredoxin-like zinc ribbon domain (DUF35_N): GCA_000725805_07202, GCA_000725805_07203, GCA_000725805_07204, GCA_000725805_07205, GCA_000725805_07206
Mixed, incl. Sigma factor antagonist activity, and Bacterial chemotaxis: GCA_000725805_01644, GCA_000725805_03127, GCA_000725805_03899, GCA_000725805_04301, GCA_000725805_07010, GCA_000725805_07400
Two-component regulatory system, and His Kinase A (phosphoacceptor) domain: GCA_000725805_00276, GCA_000725805_00277, GCA_000725805_00426, GCA_000725805_00548, GCA_000725805_00549, GCA_000725805_00550, GCA_000725805_01570, GCA_000725805_02005, GCA_000725805_02006, GCA_000725805_02262, GCA_000725805_02263, GCA_000725805_02338, GCA_000725805_02339, GCA_000725805_02716, GCA_000725805_02829, GCA_000725805_02830, GCA_000725805_03625, GCA_000725805_04036, GCA_000725805_04997, GCA_000725805_05030, GCA_000725805_05301, GCA_000725805_05302, GCA_000725805_05768, GCA_000725805_05769, GCA_000725805_05770, GCA_000725805_06191, GCA_000725805_06192, GCA_000725805_06193, GCA_000725805_06284, GCA_000725805_06285, GCA_000725805_06325, GCA_000725805_06326, GCA_000725805_06641, GCA_000725805_06642, GCA_000725805_06780, GCA_000725805_06781, GCA_000725805_07056, GCA_000725805_07474, GCA_000725805_07475
Two-component regulatory system, and His Kinase A (phosphoacceptor) domain: GCA_000725805_00276, GCA_000725805_00277, GCA_000725805_00426, GCA_000725805_01570, GCA_000725805_02005, GCA_000725805_02006, GCA_000725805_02262, GCA_000725805_02263, GCA_000725805_02338, GCA_000725805_02339, GCA_000725805_02716, GCA_000725805_02829, GCA_000725805_02830, GCA_000725805_03625, GCA_000725805_04036, GCA_000725805_04997, GCA_000725805_05030, GCA_000725805_05301, GCA_000725805_05302, GCA_000725805_05768, GCA_000725805_05769, GCA_000725805_05770, GCA_000725805_06284, GCA_000725805_06285, GCA_000725805_06325, GCA_000725805_06326, GCA_000725805_06641, GCA_000725805_06642, GCA_000725805_06780, GCA_000725805_06781, GCA_000725805_07056, GCA_000725805_07474, GCA_000725805_07475
Two-component regulatory system, and His Kinase A (phosphoacceptor) domain: GCA_000725805_00276, GCA_000725805_00277, GCA_000725805_00426, GCA_000725805_01570, GCA_000725805_02005, GCA_000725805_02006, GCA_000725805_02262, GCA_000725805_02263, GCA_000725805_02338, GCA_000725805_02339, GCA_000725805_02716, GCA_000725805_02829, GCA_000725805_02830, GCA_000725805_03625, GCA_000725805_04997, GCA_000725805_05301, GCA_000725805_05302, GCA_000725805_06284, GCA_000725805_06285, GCA_000725805_06325, GCA_000725805_06326, GCA_000725805_06641, GCA_000725805_06642, GCA_000725805_06780, GCA_000725805_06781, GCA_000725805_07056
Two-component regulatory system, and His Kinase A (phosphoacceptor) domain: GCA_000725805_00276, GCA_000725805_00277, GCA_000725805_00426, GCA_000725805_01570, GCA_000725805_02262, GCA_000725805_02263, GCA_000725805_02338, GCA_000725805_02339, GCA_000725805_02716, GCA_000725805_02829, GCA_000725805_02830, GCA_000725805_05301, GCA_000725805_05302, GCA_000725805_06284, GCA_000725805_06285, GCA_000725805_06325, GCA_000725805_06326, GCA_000725805_06641, GCA_000725805_06642, GCA_000725805_07056
Two-component regulatory system, and Transcriptional regulatory protein, C terminal: GCA_000725805_00426, GCA_000725805_01570, GCA_000725805_02262, GCA_000725805_02263, GCA_000725805_02716, GCA_000725805_02829, GCA_000725805_02830, GCA_000725805_05301, GCA_000725805_05302, GCA_000725805_06641, GCA_000725805_06642, GCA_000725805_07056
Two-component regulatory system, and HAMP (Histidine kinases, Adenylyl cyclases, Methyl binding proteins, Phosphatases) domain: GCA_000725805_00426, GCA_000725805_01570, GCA_000725805_02262, GCA_000725805_02263, GCA_000725805_02716
Two-component regulatory system: GCA_000725805_00276, GCA_000725805_00277, GCA_000725805_02338, GCA_000725805_02339, GCA_000725805_06284, GCA_000725805_06285
Mixed, incl. Acyl-CoA dehydrogenase, C-terminal domain, and Geraniol degradation: GCA_000725805_02594, GCA_000725805_02595, GCA_000725805_02596, GCA_000725805_02597, GCA_000725805_02598
Mixed, incl. Motif C-terminal to PAS motifs (likely to contribute to PAS structural domain), and STAS domain: GCA_000725805_04302, GCA_000725805_04303, GCA_000725805_04304, GCA_000725805_04305, GCA_000725805_04306, GCA_000725805_04307, GCA_000725805_04308, GCA_000725805_04309, GCA_000725805_04310, GCA_000725805_04311
Mixed, incl. Motif C-terminal to PAS motifs (likely to contribute to PAS structural domain), and STAS domain: GCA_000725805_04307, GCA_000725805_04308, GCA_000725805_04309, GCA_000725805_04310, GCA_000725805_04311
Mixed, incl. ANTAR (AmiR and NasR transcription antitermination regulators) is an RNA-binding domain found in bacterial transcription antitermination regulatory proteins. The majority of the domain consists of a coiled-coil., and Histidine kinase-like ATPase domain: GCA_000725805_04302, GCA_000725805_04303, GCA_000725805_04304, GCA_000725805_04305, GCA_000725805_04306
Mixed, incl. Bacterial-type flagellum, and Cell projection organization: GCA_000725805_01837, GCA_000725805_04211, GCA_000725805_05107, GCA_000725805_05306, GCA_000725805_06063, GCA_000725805_06347
